A KEGG organism pathway
Organism: Undibacterium sp. KW1 (Prokaryotes > Bacteria > Betaproteobacteria > Undibacterium)
Derived from the reference map by orthology, which does not show that the pathway is active here.
Only part of this genome's gene assignments is listed here.

[Genes]
- dnaK (UNDKW_4608): molecular chaperone DnaK [K04043]
- groL (UNDKW_3448): 60 kDa chaperonin [K04077; EC 5.6.1.7]
- htpG (UNDKW_1355): molecular chaperone HtpG [K04079]

The pathway described above: Integrated stress response (ISR) signaling pathway - Undibacterium sp. KW1
KEGG pathway und04156
Class: Cellular Processes > Cell growth and death
